Acetyl-CoA biosynthesis in Trichoderma guizhouense

Class: Metabolic intermediate biosynthesis. Proteins placed by automatic annotation (unreviewed entries).

Sub-pathway: acetyl-CoA from acetate
Step 1 of 2: acetate kinase (EC 2.7.2.1). Genes: A0O28_0052800 (A0A1T3CEV7)
  acetate + ATP = acetyl phosphate + ADP [RHEA:11352]
